Gut microbiome atlas model msp_1180, a genome-scale metabolic model of unclassified RF39 Mollicutes (metagenomic species pangenome msp_1180): subsystems with one or two reactions
The model file names no subsystems; reactions are grouped by the subsystem or pathway that their identifiers have in BiGG, VMH, KEGG or MetaCyc, so a group may be only a fragment of its pathway.

(aminomethyl)phosphonate degradation
- H2O + PPi => 2 Phosphate + 2 H+ in the cytosol. Pyrophosphate phosphohydrolase (EC 3.6.1.1), no gene assigned.

Tropane, piperidine and pyridine alkaloid biosynthesis
- 2 Putrescine <=> NH3 + Homospermidine in the cytosol. Putrescine:putrescine 4-aminobutyltransferase (ammonia-forming) (EC 2.5.1.44), no gene assigned.

pyruvate fermentation to acetate and lactate I
- NAD + CoA + Pyruvate => NADH + CO2 + Acetyl-CoA in the cytosol. pyruvate:NAD+ 2-oxidoreductase (CoA-acetylating) (EC 1.2.4.1, 1.8.1.4, 2.3.1.12, 1.2.1.51), no gene assigned.

superoxide radicals degradation
- 2 O2- => O2 + H2O2 in the cytosol. Superoxide:superoxide oxidoreductase (EC 1.15.1.1), no gene assigned.

Pentose and glucuronate interconversions
- UTP + Glucose-1-phosphate <=> PPi + UDP-glucose in the cytosol. UTP:alpha-D-glucose-1-phosphate uridylyltransferase (EC 2.7.7.9), no gene assigned.
- L-Arabinose <=> L-Ribulose in the cytosol. L-Arabinose ketol-isomerase (EC 5.3.1.4), no gene assigned.

D-Alanine metabolism
- L-Alanine <=> D-Alanine in the cytosol. L-Alanine racemase (EC 5.1.1.1), no gene assigned.
- ATP + 2 D-Alanine => ADP + Phosphate + H+ + Ala-Ala in the cytosol. D-AlanineD-Alanine ligase (ADP-forming) (EC 6.3.2.4), no gene assigned.

Synthesis and degradation of ketone bodies
- HMG-CoA <=> Acetyl-CoA + Acetoacetate in the cytosol. (S)-3-Hydroxy-3-methylglutaryl-CoA acetoacetate-lyase (EC 4.1.3.4), no gene assigned.
- Succinyl-CoA + Acetoacetate <=> Succinate + Acetoacetyl-CoA in the cytosol. Succinyl-CoA:3-oxo-acid CoA-transferase (EC 2.8.3.5), no gene assigned.

superpathway of chorismate metabolism
- H2O + GTP => Formate + H+ + 7,8-Dihydroneopterin 3'-triphosphate in the cytosol. GTP 7,8-8,9-dihydrolase (EC 3.5.4.16), no gene assigned.

Lysine degradation
- L-Lysine <=> L-beta-Lysine in the cytosol. L-Lysine 2,3-aminomutase (EC 5.4.3.2), no gene assigned.
- Glycine + 4-Trimethylammoniobutanal <=> 3-Hydroxy-N6,N6,N6-trimethyl-L-lysine in the cytosol. 5,10-Methylenetetrahydrofolate:glycine hydroxymethyltransferase (EC 2.1.2.1, 4.1.2.-), no gene assigned.

Sulfur metabolism
- H2O + 3-phosphoadenylylsulfate => Phosphate + H+ + APS in the cytosol. 3'-Phospho-5'-adenylyl sulfate 3'(2')-phosphohydrolase (EC 3.1.3.7), no gene assigned.
- H2O + O2 + Sulfite => H2O2 + Sulfate + H+ in the cytosol. Sulfite:oxygen oxidoreductase (EC 1.8.3.1), no gene assigned.

S-methyl-5-thio-alpha-D-ribose 1-phosphate degradation II
- MTTL + O-Acetyl-L-homoserine => Acetate + L-Methionine + H+ in the cytosol. O-Acetyl-L-homoserine acetate-lyase (adding methanethiol) (EC 2.5.1.49, 4.2.99.10), no gene assigned.

Methane metabolism
- ATP + D-fructose-6-phosphate => ADP + D-fructose-1,6-bisphosphate in the cytosol. ATP:D-fructose-6-phosphate 1-phosphotransferase (EC 2.7.1.11), no gene assigned.
- H2O + D-fructose-1,6-bisphosphate => Phosphate + H+ + D-fructose-6-phosphate in the cytosol. D-Fructose-1,6-bisphosphate 1-phosphohydrolase (EC 3.1.3.11), no gene assigned.

Carbon fixation in photosynthetic organisms
- Phosphate + H+ + D-fructose-6-phosphate => H2O + Acetylphosphate + D-Erythrose4-phosphate in the cytosol. D-Fructose-6-phosphate D-erythrose-4-phosphate-lyase (EC 4.1.2.9, 4.1.2.22), no gene assigned.
- D-fructose-6-phosphate + Glyceraldehyde3-phosphate <=> D-Xylulose5-phosphate + D-Erythrose4-phosphate in the cytosol. D-Fructose 6-phosphate:D-glyceraldehyde-3-phosphate glycolaldehyde (EC 2.2.1.1), no gene assigned.

beta-alanine biosynthesis II
- ATP + CoA + H+ + Propionate => PPi + AMP + Propionyl-CoA in the cytosol. Propanoate:CoA ligase (AMP-forming) (EC 6.2.1.17, 6.2.1.1), no gene assigned.

choline-O-sulfate degradation
- H2O + Choline sulfate => Sulfate + H+ + Choline in the cytosol. Choline sulfate sulfohydrolase (EC 3.1.6.6), no gene assigned.

Nitrogen metabolism
- ADP + Carbamoylphosphate => ATP + H+ + Carbamate in the cytosol. ATP:carbamate phosphotransferase (EC 2.7.2.2), no gene assigned.

succinoglycan biosynthesis
- UDP-galactose + Undecaprenylphosphate <=> UMP + alpha-D-Galactosyl-diphosphoundecaprenol in the cytosol. UDP galactose:undecaprenyl-phosphate galactose phosphotransferase (EC 2.7.8.6), no gene assigned.

L-idonate degradation
- NADH + H+ + 5-Dehydrogluconate => NAD + GLCN in the cytosol. D-Gluconate:NAD+ 5-oxidoreductase (EC 1.1.1.69), no gene assigned.
- NADPH + H+ + 5-Dehydrogluconate => NADP + GLCN in the cytosol. D-Gluconate:NADP+ 5-oxidoreductase (EC 1.1.1.69), no gene assigned.

sedoheptulose bisphosphate bypass
- ATP + Sedoheptulose7-phosphate => ADP + Sedoheptulose 1,7-bisphosphate in the cytosol. ATP:Sedoheptulose 7-phosphate 1-phosphotransferase (EC 2.7.1.11), no gene assigned.

homospermidine biosynthesis
- Putrescine + Spermidine <=> 1,3-Propanediamine + Homospermidine in the cytosol. Spermidine:putrescine 4-aminobutyltransferase (EC 2.5.1.45, 2.5.1.44), no gene assigned.

L-lysine biosynthesis I
- Pyruvate + L-Aspartate4-semialdehyde => 2 H2O + H+ + Dihydrodipicolinate in the cytosol. L-Aspartate-4-semialdehyde hydro-lyase (adding pyruvate and (EC 4.2.1.52), no gene assigned.

Streptomycin biosynthesis
- Glucose-1-phosphate + TTP <=> PPi + dTDPglucose in the cytosol. dTTP:alpha-D-glucose-1-phosphate thymidylyltransferase (EC 2.7.7.24, 2.7.7.33), no gene assigned.
- NADPH + H+ + dTDP-4-oxo-L-rhamnose => NADP + dTDP-rhamnose in the cytosol. dTDP-6-deoxy-L-mannose:NADP+ 4-oxidoreductase (EC 1.1.1.133), no gene assigned.

Cyanoamino acid metabolism
- H2O + (R)-Amygdalin => D-Glucose + (R)-Prunasin in the cytosol. amygdalin beta-glucosidase (EC 3.2.1.117), no gene assigned.
- H2O + (R)-Prunasin => D-Glucose + Mandelonitrile in the cytosol. (R)-Prunasin beta-D-glucohydrolase (EC 3.2.1.118), no gene assigned.

Tyrosine metabolism
- ATP + CoA + H+ + 4-Hydroxyphenylacetate => PPi + AMP + 4-Hydroxyphenylacetyl-CoA in the cytosol. 4-Hydroxyphenylacetate:CoA ligase (AMP-forming) (EC 6.2.1.30, 6.2.1.-), no gene assigned.

Benzoate degradation
- H+ + 4-Carboxymuconolactone <=> CO2 + 3-oxoadipate-enol-lactone in the cytosol. 4-Carboxymuconolactone carboxy-lyase (EC 4.1.1.44), no gene assigned.
- H2O + 3-oxoadipate-enol-lactone => H+ + 3-Oxoadipate in the cytosol. 4-Carboxymethylbut-3-en-4-olide enol-lactonohydrolase (EC 3.1.1.24), no gene assigned.

Fatty Acid Degradation
- (S)-3-Hydroxybutyryl-CoA <=> H2O + Crotonyl-CoA in the cytosol. (S)-3-Hydroxybutanoyl-CoA hydro-lyase (EC 4.2.1.17), no gene assigned.
- NAD + Reduced rubredoxin <=> NADH + H+ + Oxidized rubredoxin in the cytosol. Rubredoxin:NAD+ oxidoreductase (EC 1.18.1.1, 1.18.1.4), no gene assigned.

beta-Alanine metabolism
- 3-Hydroxypropanoyl-CoA <=> H2O + Acrylyl-CoA in the cytosol. 3-Hydroxypropionyl-CoA hydro-lyase (EC 4.2.1.17), no gene assigned.

superpathway of seleno-compound metabolism
- O-Acetyl-L-serine + Selenide <=> Acetate + H+ + Selenocysteine in the cytosol. O3-Acetyl-L-serine acetate-lyase (adding hydrogen sulfide) (EC 2.5.1.47), no gene assigned.

Phosphonate and phosphinate metabolism
- Pyruvate + Ciliatine <=> L-Alanine + Phosphonoacetaldehyde in the cytosol. (2-Aminoethyl)phosphonate:pyruvate aminotransferase (EC 2.6.1.37), no gene assigned.
- Acetyl-CoA + Demethylphosphinothricin <=> CoA + N-Adpt in the cytosol. acetyl-CoA:demethylphosphinothricin N-acetyltransferase (EC 2.3.1.-, 2.3.1.183), no gene assigned.

D-Arginine and D-ornithine metabolism
- H2O + NADP + 2,4-Diaminopentanoate <=> NADPH + NH3 + H+ + 2-Amino-4-oxopentanoate in the cytosol. D-threo-2,4-diaminopentanoate:NADP+ oxidoreductase(phosphorylating) (EC 1.2.1.12, 1.4.1.12), no gene assigned.

lactose degradation II
- H2O + 3-Ketolactose => beta-D-Glucose + 3-Keto-beta-D-galactose in the cytosol. 3-Ketolactose galactohydrolase (EC 3.2.1.23), no gene assigned.

Phenylpropanoid biosynthesis
- H2O + beta-D-Glucosyl-2-coumarinate => D-Glucose + 2-Coumarinate in the cytosol. beta-D-Glucosyl-2-coumarinate glucohydrolase (EC 3.2.1.21), no gene assigned.
- S-Adenosyl-L-methionine + 5-Hydroxyferuloyl-CoA <=> S-Adenosyl-homocysteine + H+ + Sinapoyl-CoA in the cytosol. S-adenosyl-L-methionine:caffeoyl-CoA 3-O-methyltransferase (EC 2.1.1.104), no gene assigned.

Aminobenzoate degradation
- NADPH + H+ + Chinone => NADP + Quinol in the cytosol. NADPH:p-benzoquinone oxidoreductase (EC 1.6.5.6, 1.6.5.2), no gene assigned.

Chlorocyclohexane and chlorobenzene degradation
- H2O + Chloroacetic acid <=> H+ + Cl- + Glycolate in the cytosol. Chloroacetic acid halidohydrolase (EC 3.8.1.2, 3.8.1.3), no gene assigned.

Styrene degradation
- Acetate + Lactoyl-CoA <=> Acetyl-CoA + L-Lactate in the cytosol. rxn03798 (EC 2.8.3.1), no gene assigned.

poly(ribitol phosphate) wall teichoic acid biosynthesis I (B. subtilis)
- UDP-N-acetyl-D-mannosamine + Undecaprenyl diphospho N-acetyl-glucosamine <=> UDP + N-Acetyl-beta-D-mannosaminyl-1,4-N-acetyl-D- glucosaminyldiphosphoundecaprenol in the cytosol. UDP-N-acetyl-D-mannosamine:N-acetyl-beta-D- (EC 2.4.1.187), no gene assigned.

unsaturated, even numbered fatty acid beta-oxidation
- H2O + Crotonyl-CoA <=> 3-Hydroxybutanoyl-CoA in the cytosol. rxn03874 (EC 4.2.1.17), no gene assigned.

Limonene and pinene degradation
- H2O + cis-2-Methyl-5-isopropylhexa-2,5-dienoyl-CoA <=> 3-Hydroxy-2,6-dimethyl-5-methylene-heptanoyl-CoA in the cytosol. cis-2-Methyl-5-isopropylhexa-2,5-dienoyl-CoA hydro-lyase (EC 4.2.1.17), no gene assigned.
- H2O + trans-2-Methyl-5-isopropylhexa-2,5-dienoyl-CoA <=> 3-Hydroxy-2,6-dimethyl-5-methylene-heptanoyl-CoA in the cytosol. trans-2-Methyl-5-isopropylhexa-2,5-dienoyl-CoA hydro-lyase (EC 4.2.1.17), no gene assigned.

Biosynthesis of ansamycins
- ribose-5-phosphate + Aminofructose 6-phosphate => Sedoheptulose7-phosphate + Iminoerythrose 4-phosphate in the cytosol. sedoheptulose-7-phosphate:D-glyceraldehyde-3-phosphate (EC 2.2.1.1), no gene assigned.

Arachidonic acid metabolism
- 2 GSH + 5(S)-HPETE => H2O + Oxidized glutathione + 5-HETE in the cytosol. Glutathione: 5-HPETE oxidoreductase (EC 1.11.1.9), no gene assigned.
- 2 GSH + 15(S)-HPETE => H2O + Oxidized glutathione + 15(S)-HETE in the cytosol. Glutathione: 15-HPETE oxidoreductase (EC 1.11.1.9), no gene assigned.

long-chain fatty acid activation
- ATP + CoA + H+ + Myristic acid => PPi + AMP + Myristoyl-CoA in the cytosol. fatty-acid--CoA ligase (tetradecanoate) (EC 6.2.1.3), no gene assigned.

Glycosphingolipid biosynthesis - ganglio series
- H2O + GM2 => N-Acetyl-D-chondrosamine + GM3 in the cytosol. N-Acetyl-D-galactosaminyl-(N-acetylneuraminyl)-D-galactosyl-D- (EC 3.2.1.52), no gene assigned.

Penicillin and cephalosporin biosynthesis
- H2O + Penam => H+ + Penicilloic acid in the cytosol. Penicillin hydrolase (EC 3.5.2.6), no gene assigned.

UREA CYCLE
- 2 ATP + NH3 + H2CO3 => 2 ADP + Phosphate + H+ + Carbamoylphosphate in the cytosol. rxn07456 (EC 6.3.5.5), no gene assigned.

vancomycin resistance I
- H2O + Ala-Ala <=> 2 D-Alanine in the cytosol. D-Ala-D-Ala dipeptidase (EC 3.4.13.22, 3.4.17.14), no gene assigned.

Biosynthesis of unsaturated fatty acids
- NADPH + H+ + 3-Oxostearoyl-CoA => NADP + 3-Hydroxystearoyl-CoA in the cytosol. rxn07573 (EC 1.1.1.-), no gene assigned.
- NADPH + H+ + (2E)-Octadecenoyl-CoA => NADP + strcoa in the cytosol. rxn07575 (EC 1.3.1.38), no gene assigned.

Geraniol degradation
- H2O + (2E)-5-Methylhexa-2,4-dienoyl-CoA => 3-Hydroxy-5-methylhex-4-enoyl-CoA in the cytosol. 3-hydroxy-5-methylhex-4-enoyl-CoA hydro-lyase (EC 4.2.1.17), no gene assigned.

enterobacterial common antigen biosynthesis
- UDP-N-acetylglucosamine + Undecaprenylphosphate <=> UMP + Undecaprenyl diphospho N-acetyl-glucosamine in the cytosol. UDP-N-acetylglucosamine:undecaprenylphosphate N-acetylglucosamine -1-phosphate transferase (EC 2.7.8.33), no gene assigned.

superpathway of fatty acid biosynthesis II (plant)
- NADH + H+ + (2E)-Hexadecenoyl-[acp] => NAD + Palmitoyl-ACP in the cytosol. enoyl-[acyl-carrier-protein] reductase (NADH) (n-C16:0) (EC 1.3.1.9), no gene assigned.

superpathway of phospholipid biosynthesis I (bacteria)
- Glycerol-3-phosphate + strcoa => CoA + 1-octadecanoyl-sn-glycerol 3-phosphate in the cytosol. stearoyl-glycerol-3-phosphate O-acyltransferase (EC 2.3.1.15), no gene assigned.

Drug metabolism - cytochrome P450
- H2O + Monoethylglycinexylidide <=> H+ + 2,6-DMA + N-Ethylglycine in the cytosol. Monoethylglycinexylidide amidohydrolase (EC 3.1.1.1), no gene assigned.

ketogluconate metabolism
- NADP + L-Sorbosonate <=> NADPH + H+ + 2,5-diketo-D-gluconate in the cytosol. 2-dehydro-L-idonate:NADP+ 5-oxidoreductase (EC 1.1.1.274), no gene assigned.

ATP biosynthesis
- ADP [cytosol] + Phosphate [cytosol] + 4 H+ [extracellularC] => H2O [cytosol] + ATP [cytosol] + 3 H+ [cytosol]. ATP synthase (four protons for one ATP) (periplasm) (EC 3.6.3.14, 7.1.2.2), no gene assigned.

L-leucine degradation I
- ADP + Phosphate + Isovaleryl-CoA => ATP + CoA + Isovaleric acid in the cytosol. 4-Methyl-2-oxopentanoate:NAD+ oxidoreductase (EC 1.2.1.25), no gene assigned.